Organism: Boudabousia tangfeifanii. Proteins placed by automatic annotation (unreviewed entries).

Member: tRNA (guanine(46)-N(7))-methyltransferase (EC 2.1.1.33). Genes: trmB (BK816_06145, A0A1D9MMX6)
  guanosine(46) in tRNA + S-adenosyl-L-methionine = N(7)-methylguanosine(46) in tRNA + S-adenosyl-L-homocysteine [RHEA:42708]

Pathway: N(7)-methylguanine-tRNA biosynthesis (trna modification) in Boudabousia tangfeifanii.
